Peptidoglycan biosynthesis in Brumimicrobium salinarum

Class: Cell wall biogenesis. Proteins placed by automatic annotation (unreviewed entries).

Member: D-alanine--D-alanine ligase (EC 6.3.2.4). Genes: ddl (CW751_00170, A0A2I0R5D1)
  2 D-alanine + ATP = D-alanyl-D-alanine + ADP + phosphate + H(+) [RHEA:11224]
Member: UDP-N-acetylmuramate dehydrogenase (EC 1.3.1.98). Genes: murB (CW751_05770, A0A2I0R3W9)
  UDP-N-acetyl-alpha-D-muramate + NADP(+) = UDP-N-acetyl-3-O-(1-carboxyvinyl)-alpha-D-glucosamine + NADPH + H(+) [RHEA:12248]
Member: glutamate racemase (EC 5.1.1.3). Genes: murI (CW751_06020, A0A2I0R3I6)
  L-glutamate = D-glutamate [RHEA:12813]
Member: UDP-N-acetylmuramoyl-L-alanine--D-glutamate ligase (EC 6.3.2.9). Genes: murD (CW751_12835, A0A2I0QZU7)
  UDP-N-acetyl-alpha-D-muramoyl-L-alanine + D-glutamate + ATP = UDP-N-acetyl-alpha-D-muramoyl-L-alanyl-D-glutamate + ADP + phosphate + H(+) [RHEA:16429]
Member: UDP-N-acetylglucosamine 1-carboxyvinyltransferase (EC 2.5.1.7). Genes: murA (CW751_07735, A0A2I0R383)
  phosphoenolpyruvate + UDP-N-acetyl-alpha-D-glucosamine = UDP-N-acetyl-3-O-(1-carboxyvinyl)-alpha-D-glucosamine + phosphate [RHEA:18681]
Member: UDP-N-acetylmuramoyl-L-alanyl-D-glutamate--2,6-diaminopimelate ligase (EC 6.3.2.13). Genes: murE (CW751_12825, A0A2I0QZW0)
  UDP-N-acetyl-alpha-D-muramoyl-L-alanyl-D-glutamate + meso-2,6-diaminopimelate + ATP = UDP-N-acetyl-alpha-D-muramoyl-L-alanyl-gamma-D-glutamyl-meso-2,6-diaminopimelate + ADP + phosphate + H(+) [RHEA:23676]
Member: UDP-N-acetylmuramoyl-tripeptide--D-alanyl-D-alanine ligase (EC 6.3.2.10). Genes: murF (CW751_07820, A0A2I0R280)
  D-alanyl-D-alanine + UDP-N-acetyl-alpha-D-muramoyl-L-alanyl-gamma-D-glutamyl-meso-2,6-diaminopimelate + ATP = UDP-N-acetyl-alpha-D-muramoyl-L-alanyl-gamma-D-glutamyl-meso-2,6-diaminopimeloyl-D-alanyl-D-alanine + ADP + phosphate + H(+) [RHEA:28374]
Member: phospho-N-acetylmuramoyl-pentapeptide-transferase (EC 2.7.8.13). Genes: mraY (CW751_12830, A0A2I0QZR8)
  UDP-N-acetyl-alpha-D-muramoyl-L-alanyl-gamma-D-glutamyl-meso-2,6-diaminopimeloyl-D-alanyl-D-alanine + di-trans,octa-cis-undecaprenyl phosphate = di-trans,octa-cis-undecaprenyl diphospho-N-acetyl-alpha-D-muramoyl-L-alanyl-D-glutamyl-meso-2,6-diaminopimeloyl-D-alanyl-D-alanine + UMP [RHEA:28386]
Member: undecaprenyldiphospho-muramoylpentapeptide beta-N-acetylglucosaminyltransferase (EC 2.4.1.227). Genes: murG (CW751_12850, A0A2I0R0C7)
  di-trans,octa-cis-undecaprenyl diphospho-N-acetyl-alpha-D-muramoyl-L-alanyl-D-glutamyl-meso-2,6-diaminopimeloyl-D-alanyl-D-alanine + UDP-N-acetyl-alpha-D-glucosamine = di-trans,octa-cis-undecaprenyl diphospho-[N-acetyl-alpha-D-glucosaminyl-(1->4)]-N-acetyl-alpha-D-muramoyl-L-alanyl-D-glutamyl-meso-2,6-diaminopimeloyl-D-alanyl-D-alanine + UDP + H(+) [RHEA:31227]
Other members. Genes: CW751_11455 (A0A2I0R0K9)
